Fructose and mannose metabolism in Pseudomonas entomophila L48
Subsystem of KBase model GCF_000026105.1, a genome-scale metabolic model of Pseudomonas entomophila L48. It holds 7 reactions and 9 genes.
The model file names no subsystems; reactions are grouped by the subsystem or pathway that their identifiers have in BiGG, VMH, KEGG or MetaCyc, so a group may be only a fragment of its pathway.

reaction | equation | compartment | EC | gene rule | PMID
rxn01492_c0: ATP:D-fructose-1-phosphate 6-phosphotransferase | ATP + D-fructose-1-phosphate ⇌ ADP + H+ + D-fructose-1,6-bisphosphate | cytosol | 2.7.1.56 | pfkB [PSEEN_RS04335] | -
rxn03886_c0: D-sorbitol-6-phosphate:NAD 2-oxidoreductase | NAD + Sorbitol 6-phosphate ⇌ NADH + H+ + D-fructose-6-phosphate | cytosol | 1.1.1.140 | PSEEN_RS21455 | -
rxn01870_c0: D-Fructose 1-phosphate D-glyceraldehyde-3-phosphate-lyase | D-fructose-1-phosphate ⇌ Glycerone-phosphate + D-Glyceraldehyde | cytosol | 4.1.2.13 | fba [PSEEN_RS23195] | -
rxn00629_c0: D-Mannitol:NAD+ 2-oxidoreductase | NAD + D-Mannitol ⇌ NADH + H+ + D-Fructose | cytosol | 1.1.1.11, 1.1.1.124, 1.1.1.138 | PSEEN_RS09250 | -
rxn01329_c0: D-Mannose 6-phosphate 1,6-phosphomutase | D-mannose-6-phosphate ⇌ D-Mannose1-phosphate | cytosol | 5.4.2.8 | PSEEN_RS25125 | -
rxn00640_c0: GDP:D-mannose-1-phosphate guanylyltransferase | GDP + D-Mannose1-phosphate ⇌ Phosphate + GDP-mannose | cytosol | 2.7.7.22 | PSEEN_RS17240 and PSEEN_RS21080 | -
rxn00638_c0: GDP-D-mannose:NAD+ 6-oxidoreductase | H2O + 2 NAD + GDP-mannose ⇌ 2 NADH + 3 H+ + GDP-D-mannuronate | cytosol | 1.1.1.132 | PSEEN_RS21025 and PSEEN_RS15960 | -